One subsystem of Gut microbiome atlas model msp_0672, a genome-scale metabolic model of unclassified Opitutae (metagenomic species pangenome msp_0672): 11 reactions.
The model file names no subsystems; reactions are grouped by the subsystem or pathway that their identifiers have in BiGG, VMH, KEGG or MetaCyc, so a group may be only a fragment of its pathway.

reaction | equation | compartment | EC | gene rule | PMID
sn-Glycerol-3-phosphate:NAD+ 2-oxidoreductase | NADH + H+ + Glycerone-phosphate → NAD + Glycerol-3-phosphate | cytosol | 1.1.1.8, 1.1.1.94, 1.1.1.261 | - | -
CDPdiacylglycerol:sn-glycerol-3-phosphate 3-phosphatidyltransferase | Glycerol-3-phosphate + CDP-diacylglycerol → CMP + Phosphatidylglycerophosphate | cytosol | 2.7.8.5 | - | -
Phosphatidylglycerophosphate phosphohydrolase | H2O + Phosphatidylglycerophosphate → Phosphate + H+ + Phosphatidylglycerol | cytosol | 3.1.3.27 | - | -
sn-Glycero-3-phosphocholine glycerophosphohydrolase | H2O + Glycerophosphocholine → Glycerol-3-phosphate + Choline | cytosol | 3.1.4.2, 3.1.4.46 | - | -
sn-Glycero-3-phosphoethanolamine glycerophosphohydrolase | H2O + Glycerophosphoethanolamine → Glycerol-3-phosphate + Aminoethanol | cytosol | 3.1.4.2, 3.1.4.46 | - | -
Ethanolamine ammonia-lyase | Aminoethanol → NH3 + Acetaldehyde | cytosol | 4.3.1.7 | - | -
CTP:phosphatidate cytidyltransferase | CTP + 1,2-diacyl-sn-glycerol 3-phosphate ⇌ PPi + CDP-diacylglycerol | cytosol | 2.7.7.41 | - | -
Phsophatidyl-L-serine carboxy-lyase | H+ + ps_BS → CO2 + Phosphatidylethanolamine | cytosol | 4.1.1.65 | - | -
S-Adenosyl-L-methionine:phosphatidylethanolamine N-methyltransferase | S-Adenosyl-L-methionine + Phosphatidylethanolamine → S-Adenosyl-homocysteine + H+ + Phosphatidyl-N-methylethanolamine | cytosol | 2.1.1.17 | - | -
S-Adenosyl-L-methionine:phosphatidyl-N-methylethanolamine | S-Adenosyl-homocysteine + H+ + Lecithin → S-Adenosyl-L-methionine + Phosphatidyl-N-dimethylethanolamine | cytosol | 2.1.1.71 | - | -
S-Adenosyl-L-methionine:phosphatidyl-N-methylethanolamine | S-Adenosyl-L-methionine + Phosphatidyl-N-methylethanolamine ⇌ S-Adenosyl-homocysteine + Phosphatidyl-N-dimethylethanolamine | cytosol | 2.1.1.71 | - | -

Subsystem: Glycerophospholipid metabolism